Organism: Gavia stellata. Proteins placed by automatic annotation (unreviewed entries).

Member: glycogen(starch) synthase (EC 2.4.1.11). Genes: N328_01710 (A0A093FIJ3)
  [(1->4)-alpha-D-glucosyl](n) + UDP-alpha-D-glucose = [(1->4)-alpha-D-glucosyl](n+1) + UDP + H(+) [RHEA:18549]

Pathway: glycogen biosynthesis (glycan biosynthesis) in Gavia stellata.
